Organism: Panicum hallii
Source: MapMan bin assignment (PLAZA 5.0)

Subgroup 1 (10):
Pahal.1G052500 Pahal.1G142500 Pahal.1G315600 Pahal.2G079900 Pahal.6G067600 Pahal.7G037400 Pahal.7G224300 Pahal.7G224500 Pahal.9G400300 Pahal.9G618800

Subgroup 2 (1):
Pahal.1G418400

MapMan bin: External stimuli response > pathogen > defense mechanisms > defensin activities
Identifier: 26.9.3.2
Parent bin: External stimuli response > pathogen > defense mechanisms
Child terms with annotated genes: External stimuli response > pathogen > defense mechanisms > defensin activities > defensin (PDF2) (10); External stimuli response > pathogen > defense mechanisms > defensin activities > defensin (PDF3) (1)
